Protein homeostasis > ubiquitin-proteasome system > ubiquitin-fold protein deconjugation > RUB deconjugation > COP9 signalosome complex > component CSN8
Calamus simplicifolius, MapMan bin assignment (PLAZA 5.0)

Identifier: 19.2.3.3.1.8
Parent bin: Protein homeostasis > ubiquitin-proteasome system > ubiquitin-fold protein deconjugation > RUB deconjugation > COP9 signalosome complex

Genes assigned to this bin (3):
- CALSI_Maker00009348
- CALSI_Maker00021696
- CALSI_Maker00035307
